Organism: Glycine max
Source: MapMan bin assignment (MapMan store resource 533)

Genes assigned to this bin (4):
glyma.02g144300, LOC100779376, LOC100813035, LOC100813075

MapMan bin: Chromatin organisation > post-translational histone modification > histone methylation > JmjC-domain histone demethylase activities > histone demethylase (PKDM12)
Identifier: 12.3.1.4.9
Parent bin: Chromatin organisation > post-translational histone modification > histone methylation > JmjC-domain histone demethylase activities
